Aminoacyl-tRNA synthetases in Salinivibrio kushneri AL184

Genome GCF_005280275.1 (Gammaproteobacteria); 21 of 26 orthologous groups present.

- AlaS, Alanyl-tRNA synthetase (COG0013; EC 6.1.1.7): FCN78_RS02850 (WP_077659096.1, 860 aa)
  tRNA(Ala) + L-alanine + ATP = L-alanyl-tRNA(Ala) + AMP + diphosphate
- AsnS, Aspartyl/asparaginyl-tRNA synthetase (COG0017; EC 6.1.1.22): FCN78_RS07585 (WP_069362713.1, 466 aa)
  tRNA(Asn) + L-asparagine + ATP = L-asparaginyl-tRNA(Asn) + AMP + diphosphate + H(+)
- ArgS, Arginyl-tRNA synthetase (COG0018; EC 6.1.1.19): FCN78_RS04775 (WP_077658857.1, 576 aa)
  tRNA(Arg) + L-arginine + ATP = L-arginyl-tRNA(Arg) + AMP + diphosphate
- AspS, Aspartyl-tRNA synthetase (COG0173; EC 6.1.1.12): FCN78_RS08845 (WP_077659407.1, 594 aa)
  tRNA(Asp) + L-aspartate + ATP = L-aspartyl-tRNA(Asp) + AMP + diphosphate
- CysS, Cysteinyl-tRNA synthetase (COG0215; EC 6.1.1.16): FCN78_RS08905 (WP_077659401.1, 466 aa)
  tRNA(Cys) + L-cysteine + ATP = L-cysteinyl-tRNA(Cys) + AMP + diphosphate
- GatA, Asp-tRNAAsn/Glu-tRNAGln amidotransferase A subunit or related amidase (COG0154; EC 6.3.5.7): FCN78_RS07090 (WP_077521397.1, 392 aa)
  L-glutamyl-tRNA(Gln) + L-glutamine + ATP + H2O = L-glutaminyl-tRNA(Gln) + L-glutamate + ADP + phosphate + H(+)
- GlyS, Glycyl-tRNA synthetase beta subunit (COG0751; EC 6.1.1.14): FCN78_RS00040 (WP_077659774.1, 689 aa)
  tRNA(Gly) + glycine + ATP = glycyl-tRNA(Gly) + AMP + diphosphate
- GlyQ, Glycyl-tRNA synthetase alpha subunit (COG0752; EC 6.1.1.14): FCN78_RS00045 (WP_069362311.1, 303 aa)
  tRNA(Gly) + glycine + ATP = glycyl-tRNA(Gly) + AMP + diphosphate
- HisS, Histidyl-tRNA synthetase (COG0124; EC 6.1.1.21): FCN78_RS10080 (WP_069363244.1, 422 aa)
  tRNA(His) + L-histidine + ATP = L-histidyl-tRNA(His) + AMP + diphosphate + H(+)
- IleS, Isoleucyl-tRNA synthetase (COG0060; EC 6.1.1.5): FCN78_RS10800 (WP_077659581.1, 941 aa)
  tRNA(Ile) + L-isoleucine + ATP = L-isoleucyl-tRNA(Ile) + AMP + diphosphate
- LeuS, Leucyl-tRNA synthetase (COG0495; EC 6.1.1.4): FCN78_RS03715 (WP_077658796.1, 858 aa)
  tRNA(Leu) + L-leucine + ATP = L-leucyl-tRNA(Leu) + AMP + diphosphate
- LysU, Lysyl-tRNA synthetase (class II) (COG1190; EC 6.1.1.6): FCN78_RS10915 (WP_077486864.1, 502 aa)
  tRNA(Lys) + L-lysine + ATP = L-lysyl-tRNA(Lys) + AMP + diphosphate
- MetG, Methionyl-tRNA synthetase (COG0143; EC 6.1.1.10): FCN78_RS04940 (WP_069361446.1, 678 aa)
  tRNA(Met) + L-methionine + ATP = L-methionyl-tRNA(Met) + AMP + diphosphate
- PheS, Phenylalanyl-tRNA synthetase alpha subunit (COG0016; EC 6.1.1.20): FCN78_RS06500 (WP_069362382.1, 327 aa)
  tRNA(Phe) + L-phenylalanine + ATP = L-phenylalanyl-tRNA(Phe) + AMP + diphosphate + H(+)
- PheT, Phenylalanyl-tRNA synthetase beta subunit (COG0072; EC 6.1.1.20): FCN78_RS06505 (WP_077658627.1, 800 aa)
  tRNA(Phe) + L-phenylalanine + ATP = L-phenylalanyl-tRNA(Phe) + AMP + diphosphate + H(+)
- ProS, Prolyl-tRNA synthetase (COG0442; EC 6.1.1.15): FCN78_RS03370 (WP_077650544.1, 571 aa)
  tRNA(Pro) + L-proline + ATP = L-prolyl-tRNA(Pro) + AMP + diphosphate
- SerS, Seryl-tRNA synthetase (COG0172; EC 6.1.1.11): FCN78_RS04930 (WP_069361444.1, 428 aa)
  (1) tRNA(Ser) + L-serine + ATP = L-seryl-tRNA(Ser) + AMP + diphosphate + H(+). (2) tRNA(Sec) + L-serine + ATP = L-seryl-tRNA(Sec) + AMP + diphosphate + H(+)
- TrpS, Tryptophanyl-tRNA synthetase (COG0180; EC 6.1.1.2): FCN78_RS01285 (WP_077599496.1, 345 aa), FCN78_RS15095 (WP_077658899.1, 345 aa)
  tRNA(Trp) + L-tryptophan + ATP = L-tryptophyl-tRNA(Trp) + AMP + diphosphate + H(+)
- TyrS, Tyrosyl-tRNA synthetase (COG0162; EC 6.1.1.1): FCN78_RS02505 (WP_077659083.1, 395 aa)
  tRNA(Tyr) + L-tyrosine + ATP = L-tyrosyl-tRNA(Tyr) + AMP + diphosphate + H(+)
- ThrS, Threonyl-tRNA synthetase (COG0441; EC 6.1.1.3): FCN78_RS06450 (WP_077658620.1, 642 aa)
  tRNA(Thr) + L-threonine + ATP = L-threonyl-tRNA(Thr) + AMP + diphosphate + H(+)
- ValS, Valyl-tRNA synthetase (COG0525; EC 6.1.1.9): FCN78_RS02015 (WP_077659052.1, 952 aa)
  tRNA(Val) + L-valine + ATP = L-valyl-tRNA(Val) + AMP + diphosphate
Not found in this genome: GatB (COG0064), GatC (COG0721), GRS1 (COG0423), LysS (COG1384), SepRS (COG2024)
